LGI-ADAM interactions

Organism: Rattus norvegicus
Source: Reactome R-RNO-5682910

Inferred computationally, by protein orthology, from the curated human pathway; names of forms and residue numbers follow that pathway's proteins.

Evidence (PubMed): 14975408, 23713523, 12514095

Part of: Developmental Biology

Steps (the source gives no order):

Reaction 1: LGI3 binds ADAM22,23,synatxin1
Equation: ADAM22,23,syntaxin1 [plasma membrane] + LGI3 [extracellular region] -> LGI3;ADAM22,23,synatxin1 [plasma membrane]
Where:
  ADAM22,23,syntaxin1 = any of ADAM22, ADAM23, STX1
  STX1 = any of Stx1a, STX1B
  LGI3;ADAM22,23,synatxin1 = complex of ADAM22,23,syntaxin1, LGI3
Evidence (PubMed): 20461023, 17387609, 20162351, 18628660

Reaction 2: LGI2 binds ADAM22,23
Equation: LGI2 [extracellular region] + ADAM22,23 [plasma membrane] -> LGI2:ADAM22,23 [plasma membrane]
Where:
  ADAM22,23 = any of ADAM22, ADAM23
  LGI2:ADAM22,23 = complex of LGI2, ADAM22,23
Evidence (PubMed): 21829378

Reaction 3: LGI1 binds ADAM22 and ADAM23
Equation: ADAM22:PSD-95:stargazin [plasma membrane] + ADAM23 [plasma membrane] + LGI1 dimer [extracellular region] -> ADAM22:LGI1 dimer:ADAM23 [plasma membrane]
Where:
  ADAM22:PSD-95:stargazin = complex of ADAM22, Gamma subunit of VGCC (Stargazin), Dlg4
  Gamma subunit of VGCC (Stargazin) = any of CACNG2, CACNG3, CACNG4, CACNG8
  LGI1 dimer = complex of 2 LGI1
  ADAM22:LGI1 dimer:ADAM23 = complex of ADAM22:PSD-95:stargazin, ADAM23, LGI1 dimer
Evidence (PubMed): 20133599, 19701204, 23713523, 16990550, 9693107, 25591666, 11810107, 11431694, 11978770, 19796686

Reaction 4: LGI1 binds ADAM11
Equation: ADAM11 [plasma membrane] + LGI1 dimer [extracellular region] -> LGI1 dimer:ADAM11 [plasma membrane]
Where:
  LGI1 dimer:ADAM11 = complex of ADAM11, LGI1 dimer
Evidence (PubMed): 16504143, 18974846, 16729981

Reaction 5: LGI4 binds ADAM22,23,11
Equation: ADAM22,11,23 [plasma membrane] + LGI4 [extracellular region] -> LGI4:ADAM22,11,23 [plasma membrane]
Where:
  ADAM22,11,23 = any of ADAM22, ADAM23, ADAM11
  LGI4:ADAM22,11,23 = complex of ADAM22,11,23, LGI4
Evidence (PubMed): 21068328, 18974846, 16341215, 20220021

Genes (14): Adam11, Adam22, Adam23, Cacng2, Cacng3, Cacng4, Cacng8, Dlg4, Lgi1, Lgi2, Lgi3, Lgi4, Stx1a, Stx1b